Pathway: Steroid biosynthesis - Gordonia bronchialis
KEGG pathway gbr00100
Organism: Gordonia bronchialis (Prokaryotes > Bacteria > Actinomycetota > Gordonia)
Genes are placed on KEGG's reference pathway by orthology. The organism may not use every step.
Class: Metabolism > Lipid metabolism

## Reactions
  Obtusifoliol => 4alpha-Methyl-5alpha-ergosta-8,14,24(28)-trien-3beta-ol. Obtusifoliol + 3 [Reduced NADPH---hemoprotein reductase] + 3 Oxygen <=> 4alpha-Methyl-5alpha-ergosta-8,14,24(28)-trien-3beta-ol + Formate + 3 [Oxidized NADPH---hemoprotein reductase] + 4 H2O (R05731, EC 1.14.14.154). Catalysed by sterol 14alpha-demethylase: Gbro_3843.
  Lanosterol => 4,4-Dimethyl-5alpha-cholesta-8,14,24-trien-3beta-ol. Lanosterol + 3 [Reduced NADPH---hemoprotein reductase] + 3 Oxygen <=> 4,4-Dimethyl-5alpha-cholesta-8,14,24-trien-3beta-ol + Formate + 3 [Oxidized NADPH---hemoprotein reductase] + 4 H2O (R05640, EC 1.14.14.154). Catalysed by sterol 14alpha-demethylase: Gbro_3843.
  Lanosterol => 4,4-Dimethyl-5alpha-cholesta-8,14,24-trien-3beta-ol. Lanosterol + 6 Reduced ferredoxin + 6 H+ + 3 Oxygen <=> 4,4-Dimethyl-5alpha-cholesta-8,14,24-trien-3beta-ol + Formate + 6 Oxidized ferredoxin + 4 H2O (R12323, EC 1.14.15.36). Catalysed by sterol 14alpha-demethylase: Gbro_3843.
